# Amino sugar and nucleotide sugar metabolism - Streptomyces hygroscopicus subsp. jinggangensis TL01
KEGG pathway sho00520
Organism: Streptomyces hygroscopicus subsp. jinggangensis TL01 (Prokaryotes > Bacteria > Actinomycetota > Streptomyces)
Genes are placed on KEGG's reference pathway by orthology. The organism may not use every step.
Class: Metabolism > Glycan biosynthesis and metabolism

[UDP-MurNAc biosynthesis, Fru-6P => UDP-MurNAc (module M00995, complete in this genome)]
Step 1: D-Fructose 6-phosphate => D-Glucosamine 6-phosphate. L-Glutamine + D-Fructose 6-phosphate <=> L-Glutamate + D-Glucosamine 6-phosphate (R00768, EC 2.6.1.16). Catalysed by glutamine---fructose-6-phosphate transaminase (isomerizing): SHJGH_4056, SHJGH_5600.
Step 2: D-Glucosamine 6-phosphate <=> alpha-D-Glucosamine 1-phosphate. alpha-D-Glucosamine 1-phosphate <=> D-Glucosamine 6-phosphate (R02060, EC 5.4.2.10). Catalysed by phosphoglucosamine mutase: SHJGH_5597.
Step 3: alpha-D-Glucosamine 1-phosphate => N-Acetyl-alpha-D-glucosamine 1-phosphate. Acetyl-CoA + alpha-D-Glucosamine 1-phosphate <=> CoA + N-Acetyl-alpha-D-glucosamine 1-phosphate (R05332, EC 2.3.1.157). Catalysed by bifunctional UDP-N-acetylglucosamine pyrophosphorylase / glucosamine-1-phosphate N-acetyltransferase: SHJGH_4356.
Step 4: N-Acetyl-alpha-D-glucosamine 1-phosphate => UDP-N-acetyl-alpha-D-glucosamine. UTP + N-Acetyl-alpha-D-glucosamine 1-phosphate <=> Diphosphate + UDP-N-acetyl-alpha-D-glucosamine (R00416, EC 2.7.7.23). Catalysed by bifunctional UDP-N-acetylglucosamine pyrophosphorylase / glucosamine-1-phosphate N-acetyltransferase: SHJGH_4356.
Step 5: UDP-N-acetyl-alpha-D-glucosamine => UDP-N-acetyl-3-(1-carboxyvinyl)-D-glucosamine. Phosphoenolpyruvate + UDP-N-acetyl-alpha-D-glucosamine <=> UDP-N-acetyl-3-(1-carboxyvinyl)-D-glucosamine + Orthophosphate (R00660, EC 2.5.1.7). Catalysed by UDP-N-acetylglucosamine 1-carboxyvinyltransferase: SHJGH_4185, SHJGH_6829.
Step 6: UDP-N-acetyl-3-(1-carboxyvinyl)-D-glucosamine => UDP-N-acetylmuramate. UDP-N-acetylmuramate + NAD+ <=> UDP-N-acetyl-3-(1-carboxyvinyl)-D-glucosamine + NADH + H+ (R03191, EC 1.3.1.98). Catalysed by UDP-N-acetylmuramate dehydrogenase: SHJGH_5530. Alternatively: UDP-N-acetylmuramate + NADP+ <=> UDP-N-acetyl-3-(1-carboxyvinyl)-D-glucosamine + NADPH + H+ (R03192, EC 1.3.1.98). Catalysed by UDP-N-acetylmuramate dehydrogenase: SHJGH_5530.

[Further reactions]
1,6-Anhydro-N-acetyl-beta-muramate => N-Acetylmuramic acid 6-phosphate. ATP + 1,6-Anhydro-N-acetyl-beta-muramate + H2O <=> ADP + N-Acetylmuramic acid 6-phosphate (R12755, EC 2.7.1.170). Catalysed by anhydro-N-acetylmuramic acid kinase: SHJGH_0514.
Chitin => N-Acetyl-D-glucosamine. Chitin + H2O <=> N-Acetyl-D-glucosamine + Chitin (R01206, EC 3.2.1.14). Catalysed by chitinase: SHJGH_2627, SHJGH_6218.
N-Acetyl-D-glucosamine => N-Acetyl-D-glucosamine 6-phosphate. Protein N(pi)-phospho-L-histidine + N-Acetyl-D-glucosamine <=> Protein histidine + N-Acetyl-D-glucosamine 6-phosphate (R05199, EC 2.7.1.193). Catalysed by sugar PTS system EIIA component: SHJGH_2571; N-acetylglucosamine PTS system EIICBA or EIICB component: SHJGH_4144, SHJGH_4145.
Chitin => Chitobiose. Chitin + H2O <=> Chitobiose + Chitin (R02334, EC 3.2.1.14). Catalysed by chitinase: SHJGH_2627, SHJGH_6218.
N-Acetylmuramic acid 6-phosphate <=> N-Acetyl-D-glucosamine 6-phosphate. (R)-Lactate + N-Acetyl-D-glucosamine 6-phosphate <=> N-Acetylmuramic acid 6-phosphate + H2O (R08555, EC 4.2.1.126). Catalysed by N-acetylmuramic acid 6-phosphate etherase: SHJGH_0518, SHJGH_4582.
N-Acetylmuramate => N-Acetylmuramic acid 6-phosphate. N-Acetylmuramate + Protein N(pi)-phospho-L-histidine <=> N-Acetylmuramic acid 6-phosphate + Protein histidine (R08559, EC 2.7.1.192). Catalysed by sugar PTS system EIIA component: SHJGH_2571.
D-Glucose => alpha-D-Glucose 6-phosphate. Protein N(pi)-phospho-L-histidine + D-Glucose <=> Protein histidine + alpha-D-Glucose 6-phosphate (R02738, EC 2.7.1.199). Catalysed by sugar PTS system EIIA component: SHJGH_2571.

[Compounds on the reference map, across all species]
UDP-glucose; D-Glucose; UDP-N-acetyl-alpha-D-glucosamine; UDP-alpha-D-galactose; D-Fructose 6-phosphate; D-Fructose; GDP-mannose; D-Glucose 1-phosphate; N-Acetyl-D-glucosamine; D-Mannose; UDP-glucuronate; D-Xylose; UDP-D-xylose; D-Glucuronate; UDP-N-acetyl-D-galactosamine; D-Arabinose; L-Arabinose; alpha-D-Glucose; D-Mannose 6-phosphate; GDP-L-fucose; D-Glucosamine; D-Galacturonate; D-Glucosamine 6-phosphate; N-Acetyl-D-glucosamine 6-phosphate; GDP-glucose; alpha-D-Galactose 1-phosphate; Chitin; ADP-glucose; CDP-glucose; UDP-D-galacturonate; D-Mannose 1-phosphate; N-Acetyl-D-mannosamine; alpha-D-Glucose 6-phosphate; Pectin; Chitosan; dTDP-glucose; UDP-L-arabinose; GDP-D-mannuronate; alpha-D-Galactose; L-Fucose; UDP-N-acetylmuramate; N-Acetyl-D-galactosamine; UDP-N-acetyl-D-mannosamine; UDP-apiose; Chitobiose; D-Galactosamine; GDP-L-galactose; 1,4-beta-D-Xylan; Arabinan; N-Acetylmuramate; L-Fucose 1-phosphate; UDP-alpha-D-galactofuranose; alpha-D-Xylose 1-phosphate; beta-L-Arabinose 1-phosphate; 1-Phospho-alpha-D-galacturonate; N-Acetyl-D-mannosamine 6-phosphate; N-Acetyl-alpha-D-glucosamine 1-phosphate; UDP-N-acetyl-3-(1-carboxyvinyl)-D-glucosamine; D-Glucuronate 1-phosphate; D-Glucosaminide; alpha-D-Glucosamine 1-phosphate; N-Acetyl-D-galactosamine 6-phosphate; D-Galactosamine 6-phosphate; UDP-6-sulfoquinovose; GDP-L-gulose; alpha-D-Arabinopyranose 1-phosphate; N-Acetylmuramic acid 6-phosphate; GDP-D-arabinopyranose; N-Acetyl-alpha-D-galactosamine 1-phosphate; UDP-L-arabinofuranose; 1,6-Anhydro-N-acetyl-beta-muramate; N-Acetylmuramic acid alpha-1-phosphate; alpha-D-Galactosamine 1-phosphate

[Modules complete in this genome]
UDP-Glc biosynthesis, Glc => UDP-Glc (M00549)
UDP-Gal biosynthesis, Gal => UDP-Gal (M00554)
UDP-GlcNAc biosynthesis, prokaryotes, Fru-6P => UDP-GlcNAc (M00909)
UDP-MurNAc biosynthesis, Fru-6P => UDP-MurNAc (M00995)
GDP-Man biosynthesis, Fru-6P => GDP-Man (M01000)

[Related pathways]
Glycolysis / Gluconeogenesis; Pentose and glucuronate interconversions; Fructose and mannose metabolism; Galactose metabolism; Ascorbate and aldarate metabolism; Starch and sucrose metabolism; Streptomycin biosynthesis; Polyketide sugar unit biosynthesis; Acarbose and validamycin biosynthesis; Biosynthesis of various nucleotide sugars; Peptidoglycan biosynthesis
